Path2Models BMID000000141470: Other types of O-glycan biosynthesis
Organism: Gibberella zeae (strain PH-1 / ATCC MYA-4620 / FGSC 9075 / NRRL 31084)
1 reaction and 3 genes.
The model assigns no subsystems; reactions are grouped by the KEGG pathway of their KEGG reaction, so a group may be only a fragment of its pathway. Arrows are two-way because the pipeline did not curate directions.

reaction | equation | compartment | EC | gene rule | PMID
MNXR48822_i | Dolichyl phosphate D-mannose + Protein serine <=> MNXM7893 + Dolichyl phosphate | intracellular | 2.4.1.109 | FG00608_1 or FG01535_1 or FG08935_1 | -